# Riboflavin metabolism - Vibrio pomeroyi YSX02
KEGG pathway vpx00740
Organism: Vibrio pomeroyi YSX02
The steps and any description are KEGG's general ones. This genome's genes are matched to them by orthology.
Only part of this genome's gene assignments is listed here.
Class: Metabolism > Metabolism of cofactors and vitamins

Reactions:
* GTP => 2,5-Diamino-6-(5-phospho-D-ribosylamino)pyrimidin-4(3H)-one. GTP + 4 H2O <=> Formate + 2,5-Diamino-6-(5-phospho-D-ribosylamino)pyrimidin-4(3H)-one + 2 Orthophosphate (R00425, EC 3.5.4.25). Catalysed by 3,4-dihydroxy 2-butanone 4-phosphate synthase / GTP cyclohydrolase II: ribB (L0992_12515).
* D-Ribulose 5-phosphate => L-3,4-Dihydroxybutan-2-one 4-phosphate. D-Ribulose 5-phosphate <=> L-3,4-Dihydroxybutan-2-one 4-phosphate + Formate (R07281, EC 4.1.99.12). Catalysed by 3,4-dihydroxy 2-butanone 4-phosphate synthase / GTP cyclohydrolase II: ribB.
